Organism: Brenneria goodwinii FRB141, genome GCF_002291445.1 (Gammaproteobacteria); 9 of 9 orthologous groups of one pathway present.

- LpxA, Acyl-[acyl carrier protein]--UDP-N-acetylglucosamine O-acyltransferase (COG1043; EC 2.3.1.129): AWC36_RS13635 (WP_095834683.1, 262 aa)
  a (3R)-hydroxyacyl-[ACP] + UDP-N-acetyl-alpha-D-glucosamine = a UDP-3-O-[(3R)-3-hydroxyacyl]-N-acetyl-alpha-D-glucosamine + holo-[ACP]
- LpxC, UDP-3-O-acyl-N-acetylglucosamine deacetylase (COG0774; EC 3.5.1.108): AWC36_RS23315 (WP_048639802.1, 305 aa)
  a UDP-3-O-[(3R)-3-hydroxyacyl]-N-acetyl-alpha-D-glucosamine + H2O = a UDP-3-O-[(3R)-3-hydroxyacyl]-alpha-D-glucosamine + acetate
- LpxD, UDP-3-O-[3-hydroxymyristoyl] glucosamine N-acyltransferase (COG1044; EC 2.3.1.191): AWC36_RS13645 (WP_048635895.1, 340 aa)
  a UDP-3-O-[(3R)-3-hydroxyacyl]-alpha-D-glucosamine + a (3R)-hydroxyacyl-[ACP] = a UDP-2-N,3-O-bis[(3R)-3-hydroxyacyl]-alpha-D-glucosamine + holo-[ACP] + H(+)
- LpxB, Lipid A disaccharide synthetase (COG0763; EC 2.4.1.182): AWC36_RS13630 (WP_095834682.1, 382 aa)
  a lipid X + a UDP-2-N,3-O-bis[(3R)-3-hydroxyacyl]-alpha-D-glucosamine = a lipid A disaccharide + UDP + H(+)
- LpxK, Tetraacyldisaccharide-1-P 4'-kinase (Lipid A 4'-kinase) (COG1663; EC 2.7.1.130): AWC36_RS09275 (WP_095834223.1, 328 aa)
  a lipid A disaccharide + ATP = a lipid IVA + ADP + H(+)
- KdsA, 3-deoxy-D-manno-octulosonic acid (KDO) 8-phosphate synthase (COG2877; EC 2.5.1.55): AWC36_RS07665 (WP_048638867.1, 284 aa)
  D-arabinose 5-phosphate + phosphoenolpyruvate + H2O = 3-deoxy-alpha-D-manno-2-octulosonate-8-phosphate + phosphate
- KdsB, CMP-2-keto-3-deoxyoctulosonic acid synthetase (COG1212; EC 2.7.7.38): AWC36_RS09265 (WP_048639187.1, 251 aa)
  3-deoxy-alpha-D-manno-oct-2-ulosonate + CTP = CMP-3-deoxy-beta-D-manno-octulosonate + diphosphate
- KdtA, 3-deoxy-D-manno-octulosonic-acid transferase (COG1519; EC 2.4.99.12;EC 2.4.99.13): AWC36_RS20020 (WP_095835305.1, 425 aa)
  a lipid IVA + CMP-3-deoxy-beta-D-manno-octulosonate = an alpha-Kdo-(2->6)-lipid IVA + CMP + H(+); an alpha-Kdo-(2->6)-lipid IVA + CMP-3-deoxy-beta-D-manno-octulosonate = an alpha-Kdo-(2->4)-alpha-Kdo-(2->6)-lipid IVA + CMP + H(+)
- LpxP, Palmitoleoyl-ACP: Kdo2-lipid-IV acyltransferase (COG1560; EC 2.3.1.242): AWC36_RS03715 (WP_095833613.1, 307 aa), AWC36_RS05530 (WP_048638518.1, 306 aa), AWC36_RS08990 (WP_048639967.1, 323 aa), AWC36_RS15105 (WP_048636180.1, 307 aa)
  (9Z)-hexadecenoyl-[ACP] + alpha-Kdo-(2->4)-alpha-Kdo-(2->6)-lipid IVA (E. coli) = (9Z)-hexadecenoyl-(Kdo)2-lipid IVA (E. coli) + holo-[ACP]

Pathway or system: Lipid A biosynthesis.
